DUMP biosynthesis in Enhygromyxa salina

Class: Pyrimidine metabolism. Proteins placed by automatic annotation (unreviewed entries).

Sub-pathway: dUMP from dCTP (dUTP route)
Step 2 of 2: dUTP diphosphatase (EC 3.6.1.23). Genes: dut (ENSA5_63880, A0A2S9XCK6)
  dUTP + H2O = dUMP + diphosphate + H(+) [RHEA:10248]
